Organism: Brachypodium distachyon
Source: MapMan bin assignment (PLAZA 5.0)

Genes assigned to this bin (1):
- LOC100829553 (mitotic spindle checkpoint protein MAD2)

MapMan bin: Cell cycle organisation > mitosis and meiosis > sister chromatid separation > spindle assembly checkpoint machinery > checkpoint protein (MAD2)
Identifier: 13.3.4.5.4
Parent bin: Cell cycle organisation > mitosis and meiosis > sister chromatid separation > spindle assembly checkpoint machinery
